Path2Models BMID000000140783: Reactions with no subsystem (part 7 of 8)
Organism: Cupriavidus taiwanensis LMG 19424
987 reactions and 961 genes.

733. MNXR23049_i, EC 1.2.3.1
   H2O + dioxygen + heptanal <-> H(+) + hydrogen peroxide + heptanoate  (intracellular)
   Genes: MetaCyc_GJNE_4113_MONOMER

734. MNXR63445_i, EC 1.2.3.1
   H(+) + hydrogen peroxide + geranate <-> geranial + H2O + dioxygen  (intracellular)
   Genes: MetaCyc_GJNE_4113_MONOMER

735. RXN-13991
   a 7,8-dihydroxy-long-chain acyl-[acp]: + dioxygen + a reduced flavodoxin <-> 7-oxoheptanoyl-[acyl-carrier-protein]: + an n-alkanal + 2 H2O + an oxidized flavodoxin  (intracellular)

736. RXN-13836
   a 7-hydroxy-long-chain acyl-[acp]: + a reduced flavodoxin + dioxygen <-> a 7,8-dihydroxy-long-chain acyl-[acp]: + an oxidized flavodoxin + H2O  (intracellular)

737. MNXR24365_i
   H2O + dATP + an oxidized flavodoxin <-> ATP + a reduced flavodoxin  (intracellular)

738. MNXR20356_i, EC 1.18.1.2
   H(+) + an oxidized flavodoxin + NADPH <-> a reduced flavodoxin + NADP(+)  (intracellular)
   Genes: MetaCyc_GJNE_3310_MONOMER or MetaCyc_GJNE_4806_MONOMER or MetaCyc_GJNE_1307_MONOMER

739. benzoyl-CoA,NADPH:oxygen oxidoreductase (2,3-hydroxylating) (MNXR9020_i), EC 1.14.12.21
   H(+) + benzoyl-CoA + dioxygen + NADPH <-> 2,3-dihydroxy-2,3-dihydrobenzoyl-CoA(4-) + NADP(+)  (intracellular)
   Genes: MetaCyc_GJNE_1308_MONOMER

740. protein-dithiol:NADP+ oxidoreductase (MNXR7442_i), EC 1.8.1.8
   H(+) + [protein]-disulfide + NADPH <-> [protein]-dithiol + NADP(+)  (intracellular)
   Genes: MetaCyc_GJNE_2910_MONOMER

741. Ferredoxin:NADP+ oxidoreductase (MNXR2293_i), EC 1.18.1.2
   H(+) + 2 reduced ferredoxin + NADP(+) <-> 2 oxidized ferredoxin + NADPH  (intracellular)
   Genes: MetaCyc_GJNE_3310_MONOMER or MetaCyc_GJNE_4806_MONOMER or MetaCyc_GJNE_1307_MONOMER

742. 3-(indol-3-yl)pyruvate:ferredoxin oxidoreductase (decarboxylating,CoA-indole-acetylating) (MNXR8401_i), EC 1.2.7.8
   CO(2) + reduced ferredoxin + indol-3-ylacetyl-CoA(4-) <-> CoA + oxidized ferredoxin + 3-(indol-3-yl)pyruvate  (intracellular)
   Genes: MetaCyc_GJNE_4073_MONOMER or MetaCyc_GJNE_3000_MONOMER

743. choline,reduced-ferredoxin:oxygen oxidoreductase (MNXR59912_i), EC 1.14.15.7
   2 H(+) + 2 reduced ferredoxin + dioxygen + choline <-> 2 oxidized ferredoxin + H2O + betaine aldehyde hydrate  (intracellular)
   Genes: MetaCyc_GJNE_5014_MONOMER or MetaCyc_GJNE_2230_MONOMER

744. MNXR63292_i
   H2O + betaine aldehyde <-> betaine aldehyde hydrate  (intracellular)

745. MNXR33293_i, EC 1.1.3.9
   hydrogen peroxide + D-galacto-hexodialdose <-> beta-D-galactose + dioxygen  (intracellular)
   Genes: MetaCyc_GJNE_1538_MONOMER

746. MNXR8754_i, EC 5.1.3.3, 5.1.3.-
   beta-D-galactose <-> alpha-D-galactose  (intracellular)
   Genes: MetaCyc_GJNE_5743_MONOMER or MetaCyc_GJNE_2339_MONOMER

747. MNXR20373_i, EC 2.7.1.6
   H(+) + alpha-D-galactose 1-phosphate(2-) + ADP <-> ATP + alpha-D-galactose  (intracellular)

748. L-phenylalanine,tetrahydrobiopterin:oxygen oxidoreductase(4-hydroxylating) (MNXR4244_i), EC 1.14.16.1
   5,6,7,8-tetrahydrobiopterin + dioxygen + L-phenylalanine <-> 4a-hydroxytetrahydrobiopterin + L-tyrosine zwitterion  (intracellular)
   Genes: MetaCyc_GJNE_3136_MONOMER

749. choline oxidase (MNXR8810_i), EC 1.1.3.17
   H2O + 2 dioxygen + choline <-> H(+) + 2 hydrogen peroxide + betaine  (intracellular)
   Genes: MetaCyc_GJNE_177_MONOMER or MetaCyc_GJNE_3121_MONOMER

750. MNXR62154_i, EC 1.14.14.-
   3 H(+) + 5-chlorohydroxyquinone + H2O + Cl(-) + FAD <-> 2,5-dichloro-p-quinol + FADH2 + dioxygen  (intracellular)

751. MNXR62583_i, EC 1.3.8.-
   H(+) + FADH2 + 2,5-dichloro-p-quinone <-> H(+) + 2,5-dichloro-p-quinol + FAD  (intracellular)

752. MNXR37809_i, EC 1.13.11.11, 1.13.11.52
   2 H(+) + dioxygen + L-tryptophan zwitterion <-> N-formylkynurenine  (intracellular)
   Genes: MetaCyc_GJNE_2297_MONOMER

753. MNXR22261_i, EC 1.4.3.19
   H(+) + 2-iminoacetate + hydrogen peroxide <-> glycine + dioxygen  (intracellular)

754. MNXR36124_i, EC 3.4.11.2
   S-alkyl-L-cysteine + glycine <-> a [Cys-Gly]-S-conjugate + H2O  (intracellular)
   Genes: MetaCyc_GJNE_970_MONOMER

755. MNXR63160_i, EC 3.4.11.2
   H2O + 4-hydroxy-2-nonenal-[Cys-Gly] conjugate <-> glycine + 4-hydroxy-2-nonenal-[L-Cys] conjugate  (intracellular)

756. MNXR22215_i
   2 Fe(2+) + 2 dioxygen <-> 2 Fe(3+) + 2 superoxide  (intracellular)

757. MNXR62621_i
   H(+) + Fe(2+) + hydrogen peroxide <-> Fe(3+) + H2O + hydroxyl  (intracellular)

758. MNXR62371_i
   H(+) + 8-oxo-GTP <-> GTP + hydroxyl  (intracellular)

759. MNXR62372_i
   H(+) + 8-oxo-dGTP <-> dGTP(3-) + hydroxyl  (intracellular)

760. MNXR19275_i, EC 1.3.3.11
   H(+) + 6-(2-azaniumyl-2-carboxylatoethyl)-7,8-dioxo-1,2,3,4,7,8-hexahydroquinoline-2,4-dicarboxylate + 3 dioxygen <-> 4,5-dioxo-4,5-dihydro-1H-pyrrolo[2,3-f]quinoline-2,7,9-tricarboxylate + 2 H2O + 2 hydrogen peroxide  (intracellular)
   Genes: MetaCyc_GJNE_3655_MONOMER or MetaCyc_GJNE_3886_MONOMER or MetaCyc_GJNE_4774_MONOMER

761. MNXR19333_i, EC 1.13.12.16
   nitroethane + dioxygen <-> nitrite + acetaldehyde + MNXM9214_i  (intracellular)
   Genes: MetaCyc_GJNE_5272_MONOMER or MetaCyc_GJNE_234_MONOMER or MetaCyc_GJNE_3714_MONOMER or MetaCyc_GJNE_3808_MONOMER or MetaCyc_GJNE_4747_MONOMER

762. MNXR1047_i, EC 1.11.1.6
   2 H2O + acetaldehyde <-> hydrogen peroxide + ethanol  (intracellular)
   Genes: MetaCyc_GJNE_3563_MONOMER or MetaCyc_GJNE_4700_MONOMER or MetaCyc_GJNE_2578_MONOMER

763. MNXR23435_i, EC 3.1.3.1
   ethanol + phosphate <-> ethyl phosphate(2-) + H2O  (intracellular)
   Genes: MetaCyc_GJNE_3919_MONOMER

764. MNXR9226_i, EC 3.7.1.12
   H2O + cobalt-precorrin-5A <-> H(+) + cobalt-precorrin-5B + acetaldehyde  (intracellular)

765. MNXR9218_i, EC 2.1.1.195
   2 H(+) + S-adenosyl-L-homocysteine + cobalt-precorrin-6A <-> S-adenosyl-L-methionine + cobalt-precorrin-5B  (intracellular)

766. MNXR37815_i, EC 2.1.1.151
   H(+) + S-adenosyl-L-homocysteine + cobalt-precorrin-3 <-> S-adenosyl-L-methionine + cobalt-precorrin-2  (intracellular)

767. MNXR63613_i, EC 4.99.1.3
   4 H(+) + cobalt-precorrin-2 <-> precorrin-2(7-) + Co(2+)  (intracellular)
   Genes: MetaCyc_GJNE_2462_MONOMER

768. S-Adenosyl-L-methionine:unsaturated-phospholipid methyltransferase (cyclizing) (MNXR19362_i), EC 2.1.1.79
   H(+) + S-adenosyl-L-homocysteine + a phospholipid cyclopropane fatty acid <-> a phospholipid olefinic fatty acid + S-adenosyl-L-methionine  (intracellular)
   Genes: MetaCyc_GJNE_2285_MONOMER

769. MNXR49698_i, EC 2.1.1.-
   S-adenosyl-L-homocysteine + a methylated methyl acceptor <-> S-adenosyl-L-methionine + a demethylated methyl acceptor  (intracellular)

770. MNXR63937_i
   S-adenosyl-L-homocysteine + a protein containing methylthiolated aspartate <-> S-adenosyl-L-methionine + protein polypeptide chain  (intracellular)
   Genes: MetaCyc_GJNE_1342_MONOMER

771. MNXR61742_i, EC 3.4.11.15, 3.4.11.20, 3.4.11.21, 3.4.11.3, 3.4.11.6, 3.4.18.1, 3.4.21.-, 3.4.21.1, 3.4.21.10, 3.4.21.100, 3.4.21.102, 3.4.21.103, 3.4.21.106, 3.4.21.107, 3.4.21.108, 3.4.21.109, 3.4.21.112, 3.4.21.117, 3.4.21.118, 3.4.21.12, 3.4.21.19, 3.4.21.2, 3.4.21.20, 3.4.21.25, 3.4.21.26, 3.4.21.3, 3.4.21.34, 3.4.21.35, 3.4.21.36, 3.4.21.37, 3.4.21.39, 3.4.21.4, 3.4.21.48, 3.4.21.49, 3.4.21.50, 3.4.21.53, 3.4.21.57, 3.4.21.59, 3.4.21.61, 3.4.21.62, 3.4.21.63, 3.4.21.64, 3.4.21.65, 3.4.21.66, 3.4.21.67, 3.4.21.70, 3.4.21.71, 3.4.21.76, 3.4.21.78, 3.4.21.79, 3.4.21.80, 3.4.21.81, 3.4.21.82, 3.4.21.90, 3.4.21.91, 3.4.21.92, 3.4.21.93, 3.4.21.94, 3.4.21.96, 3.4.21.97, 3.4.21.99, 3.4.22.1, 3.4.22.10, 3.4.22.15, 3.4.22.16, 3.4.22.2, 3.4.22.25, 3.4.22.27, 3.4.22.3, 3.4.22.30, 3.4.22.31, 3.4.22.32, 3.4.22.33, 3.4.22.34, 3.4.22.35, 3.4.22.37, 3.4.22.38, 3.4.22.39, 3.4.22.41, 3.4.22.42, 3.4.22.43, 3.4.22.44, 3.4.22.46, 3.4.22.47, 3.4.22.48, 3.4.22.50, 3.4.22.51, 3.4.22.52, 3.4.22.6, 3.4.22.67, 3.4.22.7, 3.4.22.8, 3.4.23.1, 3.4.23.12, 3.4.23.16, 3.4.23.18, 3.4.23.19, 3.4.23.2, 3.4.23.20, 3.4.23.21, 3.4.23.22, 3.4.23.23, 3.4.23.24, 3.4.23.25, 3.4.23.26, 3.4.23.28, 3.4.23.29, 3.4.23.3, 3.4.23.30, 3.4.23.31, 3.4.23.32, 3.4.23.34, 3.4.23.40, 3.4.23.41, 3.4.23.42, 3.4.23.44, 3.4.23.47, 3.4.23.49, 3.4.23.5, 3.4.24.1, 3.4.24.11, 3.4.24.12, 3.4.24.15, 3.4.24.17, 3.4.24.18, 3.4.24.20, 3.4.24.21, 3.4.24.22, 3.4.24.23, 3.4.24.24, 3.4.24.25, 3.4.24.26, 3.4.24.27, 3.4.24.28, 3.4.24.29, 3.4.24.30, 3.4.24.31, 3.4.24.33, 3.4.24.34, 3.4.24.35, 3.4.24.36, 3.4.24.37, 3.4.24.38, 3.4.24.39, 3.4.24.40, 3.4.24.41, 3.4.24.42, 3.4.24.43, 3.4.24.44, 3.4.24.45, 3.4.24.46, 3.4.24.47, 3.4.24.48, 3.4.24.49, 3.4.24.50, 3.4.24.51, 3.4.24.52, 3.4.24.53, 3.4.24.54, 3.4.24.6, 3.4.24.60, 3.4.24.61, 3.4.24.62, 3.4.24.63, 3.4.24.65, 3.4.24.66, 3.4.24.67, 3.4.24.69, 3.4.24.72, 3.4.24.73, 3.4.24.74, 3.4.24.78, 3.4.24.81, 3.4.24.83, 3.4.24.85, 3.4.25.1, 5.3.4.1
   protein polypeptide chain <-> a peptide  (intracellular)
   Genes: MetaCyc_GJNE_5949_MONOMER or MetaCyc_GJNE_3388_MONOMER or MetaCyc_GJNE_5270_MONOMER or MetaCyc_GJNE_5271_MONOMER or MetaCyc_GJNE_1664_MONOMER or MetaCyc_GJNE_274_MONOMER or MetaCyc_GJNE_1375_MONOMER or MetaCyc_GJNE_1373_MONOMER or MetaCyc_GJNE_142_MONOMER or MetaCyc_GJNE_163_MONOMER or MetaCyc_GJNE_2215_MONOMER

772. MNXR61783_i, EC 3.4.21.83, 3.4.24.16, 3.4.24.70
   oligopeptide <-> a peptide  (intracellular)
   Genes: MetaCyc_GJNE_1275_MONOMER or MetaCyc_GJNE_3388_MONOMER or MetaCyc_GJNE_5270_MONOMER or MetaCyc_GJNE_5271_MONOMER or MetaCyc_GJNE_1664_MONOMER

773. MNXR61767_i, EC 3.4.19.3, 3.4.19.6
   H2O + a 5-oxoprolyl-peptide <-> a peptide + 5-oxo-L-prolinate  (intracellular)
   Genes: MetaCyc_GJNE_71_MONOMER

774. MNXR61786_i, EC 3.4.21.89
   H2O + a peptide with a leader sequence <-> a leader sequence + a peptide  (intracellular)
   Genes: MetaCyc_GJNE_2053_MONOMER

775. MNXR61811_i, EC 3.4.24.64
   a mitochondrial preprotein including a mitochondrial targeting sequence <-> a processed mitochondrial protein + a peptide  (intracellular)
   Genes: MetaCyc_GJNE_5460_MONOMER

776. MNXR61801_i, EC 3.4.23.43
   a cleaved type IV prepillin + a peptide <-> a type IV prepillin  (intracellular)
   Genes: MetaCyc_GJNE_3409_MONOMER or MetaCyc_GJNE_691_MONOMER or MetaCyc_GJNE_2706_MONOMER

777. MNXR61806_i, EC 3.4.24.32, 3.5.1.28
   H2O + peptidoglycan <-> N-acetylmuramate + a peptide  (intracellular)
   Genes: MetaCyc_GJNE_551_MONOMER or MetaCyc_GJNE_2681_MONOMER

778. MNXR61744_i, EC 3.4.11.18
   H2O + a protein with N-terminal methionine <-> L-methionine zwitterion + a peptide  (intracellular)
   Genes: MetaCyc_GJNE_1672_MONOMER

779. MNXR63596_i, EC 1.8.4.11
   thioredoxin + a protein-L-methionine-(S)-S-oxide <-> thioredoxin disulfide + H2O + L-methionine zwitterion  (intracellular)
   Genes: MetaCyc_GJNE_1438_MONOMER or MetaCyc_GJNE_2287_MONOMER

780. MNXR64198_i
   thioredoxin <-> thioredoxin disulfide + 2 e(-)  (intracellular)

781. 2'-Deoxyribonucleoside diphosphate:oxidized-thioredoxin 2'-oxidoreductase (MNXR7457_i), EC 1.17.4.1
   thioredoxin + ribonucleoside diphosphate <-> thioredoxin disulfide + H2O + 2'-deoxyribonucleoside diphosphate  (intracellular)
   Genes: MetaCyc_GJNE_1918_MONOMER or MetaCyc_GJNE_2679_MONOMER or MetaCyc_GJNE_2680_MONOMER

782. MNXR61739_i, EC 3.4.11.1, 3.4.11.14, 3.4.11.16, 3.4.11.9, 3.4.16.5, 3.4.17.1, 3.4.17.18, 3.4.17.19
   H2O + a peptide <-> an L-amino acid + a peptide  (intracellular)
   Genes: MetaCyc_GJNE_461_MONOMER or MetaCyc_GJNE_2459_MONOMER

783. amino-acid racemase (MNXR14764_i), EC 5.1.1.10
   an L-amino acid <-> a D-amino acid  (intracellular)
   Genes: MetaCyc_GJNE_4443_MONOMER

784. MNXR61745_i, EC 3.4.11.19
   H2O + a protein with N-terminal D-amino acid <-> a peptide + a D-amino acid  (intracellular)
   Genes: MetaCyc_GJNE_1703_MONOMER

785. MNXR61807_i, EC 3.4.24.-, 3.4.24.55, 3.4.24.76, 3.4.24.77
   H2O + protein polypeptide chain <-> a peptide  (intracellular)
   Genes: MetaCyc_GJNE_3388_MONOMER or MetaCyc_GJNE_5270_MONOMER or MetaCyc_GJNE_5271_MONOMER or MetaCyc_GJNE_1664_MONOMER

786. MNXR61754_i, EC 3.4.14.11
   H2O + protein polypeptide chain <-> a peptide + dipeptide  (intracellular)
   Genes: MetaCyc_GJNE_3628_MONOMER

787. MNXR61958_i, EC 2.3.2.2
   5-L-glutamyl amino acid + a peptide <-> a (5-L-glutamyl)-L-peptide + an L-amino acid  (intracellular)
   Genes: MetaCyc_GJNE_4474_MONOMER or MetaCyc_GJNE_1046_MONOMER or MetaCyc_GJNE_1069_MONOMER or MetaCyc_GJNE_2262_MONOMER

788. MNXR61809_i, EC 3.4.24.57
   H2O + a O-sialoglycoprotein <-> a peptide  (intracellular)
   Genes: MetaCyc_GJNE_2225_MONOMER

789. MNXR61747_i, EC 3.4.11.5
   L-proline + a peptide <-> a L-prolyl peptide + H2O  (intracellular)
   Genes: MetaCyc_GJNE_3889_MONOMER or MetaCyc_GJNE_5418_MONOMER or MetaCyc_GJNE_1320_MONOMER

790. ATP:protein phosphotransferase (MNXR59119_i), EC 2.7.1.13, 2.7.11.1, 2.7.11.10, 2.7.11.11, 2.7.11.12, 2.7.11.13, 2.7.11.17, 2.7.11.21, 2.7.11.22, 2.7.11.24, 2.7.11.25, 2.7.11.30, 2.7.11.8, 2.7.11.9, 2.7.12.1, 2.7.12.2
   ATP + protein polypeptide chain <-> a phosphoprotein + ADP  (intracellular)
   Genes: MetaCyc_GJNE_327_MONOMER or MetaCyc_GJNE_488_MONOMER or MetaCyc_GJNE_932_MONOMER or MetaCyc_GJNE_2177_MONOMER

791. Phosphoprotein phosphohydrolase (MNXR59120_i), EC 3.1.3.16
   H2O + a phosphoprotein <-> protein polypeptide chain + phosphate  (intracellular)
   Genes: MetaCyc_GJNE_1698_MONOMER or MetaCyc_GJNE_2165_MONOMER

792. L-Leucyl-tRNA:protein leucyltransferase (MNXR59540_i), EC 2.3.2.6
   Leu-tRNA(Leu) + protein polypeptide chain <-> L-leucyl-protein + polynucleotide  (intracellular)
   Genes: MetaCyc_GJNE_1302_MONOMER

793. MNXR63853_i
   polynucleotide <-> tRNA containing 5,6-dihydrouridine  (intracellular)
   Genes: MetaCyc_GJNE_458_MONOMER or MetaCyc_GJNE_1341_MONOMER or MetaCyc_GJNE_1814_MONOMER

794. MNXR61873_i, EC 3.1.1.29
   H2O + N-substituted aminoacyl-tRNA <-> an N-substituted amino acid + polynucleotide  (intracellular)
   Genes: MetaCyc_GJNE_3065_MONOMER or MetaCyc_GJNE_314_MONOMER

795. MNXR61880_i, EC 2.3.2.8
   protein polypeptide chain + Arg-tRNA(Arg) <-> tRNA(Arg) + a [protein]-L-arginine  (intracellular)
   Genes: MetaCyc_GJNE_1301_MONOMER

796. MNXR62492_i, EC 2.1.1.200
   H(+) + a 2-O-methylcytidine32 in tRNA + S-adenosyl-L-homocysteine <-> S-adenosyl-L-methionine + a cytidine 32 in tRNA  (intracellular)
   Genes: MetaCyc_GJNE_1179_MONOMER

797. MNXR62493_i, EC 2.1.1.200
   H(+) + a 2-O-methyluridine32 in tRNA + S-adenosyl-L-homocysteine <-> a uridine32 in tRNA + S-adenosyl-L-methionine  (intracellular)
   Genes: MetaCyc_GJNE_1179_MONOMER

798. R03758 (MNXR731_i), EC 1.1.1.103
   2 H(+) + L-2-amino-3-oxobutanoate <-> ammonioacetone + CO(2)  (intracellular)

799. MNXR63219_i
   H(+) + a 2(R)-hydroperoxy fatty acid <-> CO(2) + H2O + fatty aldehyde  (intracellular)

800. MNXR62871_i, EC 4.1.1.-
   H(+) + 3-oxo monocarboxylic acid <-> CO(2) + methyl ketone  (intracellular)

801. MNXR62057_i, EC 4.1.1.8
   H(+) + oxalyl-CoA(5-) <-> CO(2) + formyl-CoA  (intracellular)
   Genes: MetaCyc_GJNE_4705_MONOMER

802. MNXR14612_i, EC 2.7.7.48, 2.7.7.6
   diphosphate(3-) + RNA <-> RNA + ribonucleoside triphosphate  (intracellular)
   Genes: MetaCyc_GJNE_935_MONOMER or MetaCyc_GJNE_2913_MONOMER or MetaCyc_GJNE_2950_MONOMER or MetaCyc_GJNE_2951_MONOMER

803. MNXR17217_i, EC 2.7.7.56, 2.7.7.8
   RNA + ribonucleoside diphosphate <-> RNA + phosphate  (intracellular)
   Genes: MetaCyc_GJNE_1016_MONOMER or MetaCyc_GJNE_198_MONOMER or MetaCyc_GJNE_930_MONOMER

804. MNXR61663_i, EC 3.1.27.3, 3.1.27.4
   RNA + H2O <-> a 3' phosphooligonucleotide + a 3'-phosphomononucleotide  (intracellular)
   Genes: MetaCyc_GJNE_2620_MONOMER

805. ATP:nucleoside-diphosphate phosphotransferase (MNXR8314_i), EC 2.7.4.6
   H(+) + ATP + ribonucleoside diphosphate <-> ribonucleoside triphosphate + ADP  (intracellular)
   Genes: MetaCyc_GJNE_1895_MONOMER

806. MNXR64146_i, EC 6.2.1.-
   diphosphate(3-) + AMP + a (R)-2-hydroxy straight chain 2,3,4-saturated fatty acyl CoA <-> CoA + ATP + a (R)-2-hydroxy straight chain 2,3,4-saturated fatty acid  (intracellular)

807. MNXR5047_i, EC 3.1.3.2
   H2O + thiamine(1+) monophosphate(2-) <-> thiamine(1+) + phosphate  (intracellular)
   Genes: MetaCyc_GJNE_4091_MONOMER or MetaCyc_GJNE_4344_MONOMER

808. MNXR57101_i, EC 2.7.6.2
   H(+) + AMP + Thiamine diphosphate <-> ATP + thiamine(1+)  (intracellular)

809. L-Cysteine:tRNA sulfurtransferase (MNXR24846_i), EC 2.8.1.4
   'activated' tRNA + L-cysteine zwitterion <-> tRNA containing a thionucleotide + L-serine  (intracellular)
   Genes: MetaCyc_GJNE_1125_MONOMER

810. MNXR21031_i
   (5-hydroxyindol-3-yl)acetaldehyde + L-cysteine zwitterion <-> 5-hydroxyindole thiazolidine carboxylate + H2O  (intracellular)

811. MNXR21811_i, EC 1.8.99.1
   3 H2O + [DsrC] persulfide <-> HSO(3)(-) + a DsrC protein with an intramolecular disulfide bond  (intracellular)

812. MNXR23192_i
   H(+) + HSO(3)(-) <-> HSO(3)(-)  (intracellular)

813. MNXR62033_i, EC 5.4.99.2
   (R)-methylmalonyl-CoA <-> succinyl-CoA  (intracellular)
   Genes: MetaCyc_GJNE_220_MONOMER

814. MNXR61980_i, EC 2.3.1.46
   CoA + O-succinyl-L-homoserinate(1-) <-> L-homoserine zwitterion + succinyl-CoA  (intracellular)

815. MNXR63156_i, EC 1.2.1.10
   H(+) + NADH(2-) + isobutyryl-CoA <-> CoA + isobutyraldehyde + NAD(+)  (intracellular)
   Genes: MetaCyc_GJNE_3616_MONOMER

816. (1S,3R,4S)-3,4-Dihydroxycyclohexane-1-carboxylate:NAD+ 3-oxidoreductase (MNXR6863_i), EC 1.1.1.166
   H(+) + NADH(2-) + (1S,4S)-4-hydroxy-3-oxocyclohexane-1-carboxylate <-> (1S,3R,4S)-3,4-dihydroxycyclohexane-1-carboxylate + NAD(+)  (intracellular)
   Genes: MetaCyc_GJNE_4684_MONOMER

817. MNXR22348_i
   NADH(2-) + H2O <-> (6S)-6beta-hydroxy-1,4,5,6-tetrahydronicotinamide adenine dinucleotide  (intracellular)

818. MNXR22349_i
   NADH(2-) + H2O <-> (6R)-6beta-hydroxy-1,4,5,6-tetrahydronicotinamide adenine dinucleotide  (intracellular)

819. MNXR61965_i, EC 5.3.1.12
   keto-D-fructuronate <-> D-glucuronate  (intracellular)

820. MNXR55516_i, EC 1.1.5.3, 1.1.99.5
   Ubiquinone-8 + sn-glycerol 3-phosphate(2-) <-> ubiquinol-8 + glycerone phosphate  (intracellular)
   Genes: MetaCyc_GJNE_2003_MONOMER

821. MNXR49865_i, EC 1.1.5.3
   glycerone phosphate + an electron-transfer-related quinol <-> an electron-transfer-related quinone + sn-glycerol 3-phosphate(2-)  (intracellular)
   Genes: MetaCyc_GJNE_2003_MONOMER

822. MNXR49244_i, EC 1.1.5.-
   pyruvate + an electron-transfer-related quinol <-> an electron-transfer-related quinone + (R)-lactate  (intracellular)

823. MNXR63856_i
   sn-glycerol 1-phosphate(2-) + a diacylglycerol prolipoprotein <-> a prolipoprotein + sn-glycerol 3-phosphate(2-)  (intracellular)
   Genes: MetaCyc_GJNE_2455_MONOMER

824. MNXR61799_i, EC 3.4.23.36
   a prolipoprotein + H2O <-> a cleaved lipoprotein signal peptide + lipoprotein  (intracellular)
   Genes: MetaCyc_GJNE_2516_MONOMER

825. RXN-13805
   hexadecanedioyl-CoA: C37H60N7O19P3S + sn-glycerol 3-phosphate(2-) <-> CoA + 1-C16:0-DCA-2-LPA: C19H35O9P  (intracellular)
   Genes: MetaCyc_GJNE_542_MONOMER or MetaCyc_GJNE_2066_MONOMER

826. MNXR61487_i, EC 2.1.1.63
   a DNA containing 6-O-methylguanine + peptidyl-cysteine <-> DNA (without 6-O-methylguanine) + a protein-S-methyl-L-cysteine  (intracellular)
   Genes: MetaCyc_GJNE_4126_MONOMER or MetaCyc_GJNE_5458_MONOMER or MetaCyc_GJNE_545_MONOMER

827. MNXR24137_i, EC 3.2.2.27
   uracil + an AP(apurinic or apyrimidinic) site created by glycosylic bond cleavage <-> a DNA with uracil  (intracellular)
   Genes: MetaCyc_GJNE_575_MONOMER or MetaCyc_GJNE_2774_MONOMER

828. MNXR22864_i
   H2O + formyl-isoglutamine <-> formate + L-isoglutamine  (intracellular)

829. MNXR10776_i, EC 3.1.1.13, 3.1.1.2, 3.1.1.3
   H(+) + butyrate + 1,2-dibutyrin <-> tributyrin + H2O  (intracellular)
   Genes: MetaCyc_GJNE_1229_MONOMER

830. MNXR62030_i, EC 6.4.1.4
   H(+) + ADP + phosphate + 3-methylglutaconyl-CoA <-> ATP + bicarbonate + 3-methylcrotonyl-CoA  (intracellular)
   Genes: MetaCyc_GJNE_127_MONOMER or MetaCyc_GJNE_1527_MONOMER or MetaCyc_GJNE_1528_MONOMER

831. RXN-13908
   10-formyltetrahydrofolate-4a-carbinolamine: C20H21N7O8 <-> q-10-formyldihydrofolate: C20H19N7O7 + H2O  (intracellular)
   Genes: MetaCyc_GJNE_372_MONOMER or MetaCyc_GJNE_3137_MONOMER

832. MNXR62024_i, EC 1.3.8.-
   H(+) + isobutyryl-CoA + FAD <-> H(+) + FADH2 + methylacrylyl-CoA  (intracellular)
   Genes: MetaCyc_GJNE_1980_MONOMER

833. MNXR62029_i, EC 4.2.1.17
   H2O + methylacrylyl-CoA <-> 3-hydroxy-2-methylpropanoyl-CoA(4-)  (intracellular)
   Genes: MetaCyc_GJNE_4307_MONOMER or MetaCyc_GJNE_1557_MONOMER or MetaCyc_GJNE_1561_MONOMER or MetaCyc_GJNE_3713_MONOMER or MetaCyc_GJNE_3715_MONOMER or MetaCyc_GJNE_3759_MONOMER or MetaCyc_GJNE_3807_MONOMER or MetaCyc_GJNE_3925_MONOMER or MetaCyc_GJNE_4013_MONOMER or MetaCyc_GJNE_4306_MONOMER or MetaCyc_GJNE_4808_MONOMER or MetaCyc_GJNE_4936_MONOMER or MetaCyc_GJNE_5440_MONOMER or MetaCyc_GJNE_85_MONOMER or MetaCyc_GJNE_122_MONOMER or MetaCyc_GJNE_405_MONOMER or MetaCyc_GJNE_779_MONOMER or MetaCyc_GJNE_1073_MONOMER or MetaCyc_GJNE_1309_MONOMER or MetaCyc_GJNE_1633_MONOMER or MetaCyc_GJNE_1981_MONOMER or MetaCyc_GJNE_2449_MONOMER or MetaCyc_GJNE_2663_MONOMER or MetaCyc_GJNE_2757_MONOMER or MetaCyc_GJNE_2761_MONOMER or MetaCyc_GJNE_2841_MONOMER or MetaCyc_GJNE_3048_MONOMER or MetaCyc_GJNE_3049_MONOMER

834. 3-Hydroxy-2-methylpropanoyl-CoA hydrolase (MNXR5724_i), EC 3.1.2.4
   H(+) + CoA + 3-hydroxy-2-isobutyrate <-> 3-hydroxy-2-methylpropanoyl-CoA(4-) + H2O  (intracellular)
   Genes: MetaCyc_GJNE_4306_MONOMER

835. MNXR22800_i
   2 a biotinylated [BCCP monomer] <-> a biotinylated [BCCP dimer]  (intracellular)

836. 3-mercaptopyruvate:cyanide sulfurtransferase (MNXR3449_i), EC 2.8.1.2
   H(+) + pyruvate + isothiocyanic acid <-> H(+) + 3-mercaptopyruvate + hydrogen cyanide  (intracellular)
   Genes: MetaCyc_GJNE_2232_MONOMER

837. MNXR63102_i, EC 3.2.1.21
   H2O + (R)-4-hydroxymandelonitrile beta-D-glucoside <-> beta-D-glucose + hydrogen cyanide + 4-hydroxybenzaldehyde  (intracellular)
   Genes: MetaCyc_GJNE_5206_MONOMER

838. MNXR63103_i, EC 3.2.1.21
   H2O + linustatin <-> beta-D-glucose + linamarin  (intracellular)
   Genes: MetaCyc_GJNE_5206_MONOMER

839. cellobiose glucohydrolase (MNXR10073_i), EC 3.2.1.108, 3.2.1.21, 3.2.1.74
   2 beta-D-glucose <-> beta-cellobiose + H2O  (intracellular)
   Genes: MetaCyc_GJNE_5206_MONOMER

840. MNXR49061_i, EC 3.2.1.21
   beta-D-glucose + a non glucosylated glucose acceptor <-> beta-D-glucoside + H2O  (intracellular)
   Genes: MetaCyc_GJNE_5206_MONOMER

841. MNXR23025_i, EC 3.2.1.21
   H2O + cis-beta-D-glucosyl-2-hydroxycinnamate <-> beta-D-glucose + cis-2-coumarate  (intracellular)
   Genes: MetaCyc_GJNE_5206_MONOMER

842. MNXR63104_i, EC 3.2.1.21
   H2O + neolinustatin <-> beta-D-glucose + lotaustralin  (intracellular)
   Genes: MetaCyc_GJNE_5206_MONOMER

843. citrate hydroxymutase (MNXR30608_i), EC 4.2.1.3
   isocitrate(3-) <-> citrate  (intracellular)
   Genes: acnD [RALTA_A1601] or acnA [RALTA_A2137] or acnB [RALTA_B0366]

844. 3-isopropylmalate dehydratase (MNXR6217_i), EC 4.2.1.33
   (2S)-2-isopropylmalate(2-) <-> (2R,3S)-3-isopropylmalate(2-)  (intracellular)
   Genes: leuC [RALTA_A0672] or leuC [RALTA_A2120] or RALTA_RS16020 [RALTA_B0053] or RALTA_RS19855 [RALTA_B0856] or leuD [RALTA_A0673] or leuD [RALTA_A2119] or RALTA_RS16015 [RALTA_B0052] or MetaCyc_GJNE_3268_MONOMER or MetaCyc_GJNE_3269_MONOMER or MetaCyc_GJNE_665_MONOMER or MetaCyc_GJNE_666_MONOMER or MetaCyc_GJNE_2112_MONOMER or MetaCyc_GJNE_2113_MONOMER

845. MNXR37688_i, EC 6.2.1.26
   ADP + phosphate + 4-(2'-carboxyphenyl)-4-oxobutyryl-CoA <-> CoA + 2-succinatobenzoate + ATP  (intracellular)
   Genes: MetaCyc_GJNE_3738_MONOMER or MetaCyc_GJNE_3772_MONOMER or MetaCyc_GJNE_4255_MONOMER or MetaCyc_GJNE_4681_MONOMER or MetaCyc_GJNE_4812_MONOMER or MetaCyc_GJNE_226_MONOMER or MetaCyc_GJNE_1311_MONOMER or MetaCyc_GJNE_1778_MONOMER or MetaCyc_GJNE_2288_MONOMER or MetaCyc_GJNE_2804_MONOMER or MetaCyc_GJNE_2846_MONOMER

846. MNXR20632_i, EC 2.7.11.5
   a phosphorylated isocitrate dehydrogenase + ADP <-> an isocitrate dehydrogenase + ATP  (intracellular)
   Genes: MetaCyc_GJNE_111_MONOMER

847. MNXR37417_i, EC 2.7.1.4
   H(+) + ADP + beta-D-fructofuranose 6-phosphate(2-) <-> keto-D-fructose + ATP  (intracellular)
   Genes: MetaCyc_GJNE_2836_MONOMER

848. MNXR55552_i, EC 2.7.6.5
   H(+) + guanosine 3',5'-bis(diphosphate) + AMP <-> ATP + GDP(2-)  (intracellular)
   Genes: MetaCyc_GJNE_936_MONOMER or MetaCyc_GJNE_1245_MONOMER

849. MNXR63988_i, EC 1.17.4.-
   H2O + dGDP + an oxidized NrdH glutaredoxin-like protein <-> GDP(2-) + a reduced NrdH glutaredoxin-like protein  (intracellular)

850. MNXR62119_i, EC 1.17.4.-
   CDP + an oxidized NrdH glutaredoxin-like protein <-> H2O + dCDP + a reduced NrdH glutaredoxin-like protein  (intracellular)

851. MNXR63986_i, EC 1.17.4.-
   UDP + a reduced NrdH glutaredoxin-like protein <-> H2O + dUDP + an oxidized NrdH glutaredoxin-like protein  (intracellular)

852. MNXR63987_i, EC 1.17.4.-
   H2O + dADP + an oxidized NrdH glutaredoxin-like protein <-> ADP + a reduced NrdH glutaredoxin-like protein  (intracellular)

853. MNXR58824_i, EC 2.7.1.167
   H(+) + D-glycero-beta-D-manno-heptose 1,7-bisphosphate + ADP <-> D-glycero-D-manno-heptose 7-phosphate + ATP  (intracellular)
   Genes: MetaCyc_GJNE_772_MONOMER

854. D-glycero-beta-D-manno-heptose-7-phosphate aldose-ketose-isomerase (MNXR19002_i), EC 5.3.1.28
   sedoheptulose 7-phosphate(2-) <-> D-glycero-D-manno-heptose 7-phosphate  (intracellular)
   Genes: MetaCyc_GJNE_3032_MONOMER

855. MNXR61653_i, EC 3.1.26.11
   H2O + a tRNA precursor <-> mature tRNA + a single-stranded oligoribonucleotide  (intracellular)
   Genes: MetaCyc_GJNE_3335_MONOMER

856. N-(6-aminohexanoyl)-6-aminohexanoate amidohydrolase (MNXR587_i), EC 3.5.1.46
   H2O + N-(6-aminohexanoyl)-6-aminohexanoic acid zwitterion <-> 2 6-aminohexanoic acid zwitterion  (intracellular)
   Genes: MetaCyc_GJNE_3940_MONOMER or MetaCyc_GJNE_4607_MONOMER

857. MNXR37344_i, EC 3.1.3.25
   H2O + myo-inositol monophosphate <-> myo-inositol + phosphate  (intracellular)
   Genes: MetaCyc_GJNE_1178_MONOMER

858. MNXR58022_i, EC 3.1.3.25
   H2O + 1D-myo-inositol 6-phosphate(2-) <-> myo-inositol + phosphate  (intracellular)

859. MNXR62244_i, EC 3.1.3.25
   myo-inositol + phosphate <-> 1D-myo-inositol (5)-monophosphate + H2O  (intracellular)

860. MNXR63326_i
   H2O + 1D-myo-inositol (2) monophosphate <-> myo-inositol + phosphate  (intracellular)

861. MNXR24138_i, EC 4.2.99.18
   a DNA containing a apyrimidinic site <-> a damaged DNA pyrimidine  (intracellular)
   Genes: MetaCyc_GJNE_1114_MONOMER

862. MNXR20028_i, EC 4.2.99.18
   a 3'-terminal unsaturated sugar + a 5'-phosphopolynucleotide <-> a DNA containing abasic site  (intracellular)
   Genes: MetaCyc_GJNE_1114_MONOMER